5-phospho-alpha-D-ribose 1-diphosphate biosynthesis in Flexivirga oryzae

Class: Metabolic intermediate biosynthesis. Proteins placed by automatic annotation (unreviewed entries).

Sub-pathway: 5-phospho-alpha-D-ribose 1-diphosphate from D-ribose 5-phosphate (route I)
Step 1 of 1: ribose-phosphate diphosphokinase (EC 2.7.6.1). Genes: prs (FHU39_004692, A0A839NGB1)
  D-ribose 5-phosphate + ATP = 5-phospho-alpha-D-ribose 1-diphosphate + AMP + H(+) [RHEA:15609]
